L-lysine biosynthesis via DAP pathway in Lodderomyces elongisporus NRRL YB-4239

Class: Amino-acid biosynthesis. Proteins placed by automatic annotation (unreviewed entries).

Sub-pathway: (S)-tetrahydrodipicolinate from L-aspartate
Step 2 of 4: aspartate-semialdehyde dehydrogenase (EC 1.2.1.11). Genes: LELG_00752 (A5DTR6)
  L-aspartate 4-semialdehyde + phosphate + NADP(+) = 4-phospho-L-aspartate + NADPH + H(+) [RHEA:24284]
